L-isoleucine biosynthesis in Flavipsychrobacter stenotrophus

Class: Amino-acid biosynthesis. Proteins placed by automatic annotation (unreviewed entries).

Sub-pathway: L-isoleucine from 2-oxobutanoate
Step 4 of 4: branched-chain-amino-acid transaminase (EC 2.6.1.42). Genes: CJD36_005260 (A0A2S7SX97)
  L-leucine + 2-oxoglutarate = 4-methyl-2-oxopentanoate + L-glutamate [RHEA:18321]
  L-valine + 2-oxoglutarate = 3-methyl-2-oxobutanoate + L-glutamate [RHEA:24813]
  L-isoleucine + 2-oxoglutarate = (S)-3-methyl-2-oxopentanoate + L-glutamate [RHEA:24801]
Step 4 of 4: branched-chain-amino-acid transaminase (EC 2.6.1.42). Genes: CJD36_001870 (A0A2S7T0W5)
  L-isoleucine + 2-oxoglutarate = (S)-3-methyl-2-oxopentanoate + L-glutamate [RHEA:24801]
  L-valine + 2-oxoglutarate = 3-methyl-2-oxobutanoate + L-glutamate [RHEA:24813]
  L-leucine + 2-oxoglutarate = 4-methyl-2-oxopentanoate + L-glutamate [RHEA:18321]
